Cyanoamino acid metabolism - Kordia antarctica
KEGG pathway kan00460
Organism: Kordia antarctica (Prokaryotes > Bacteria > Bacteroidota > Kordia)
Derived from the reference map by orthology, which does not show that the pathway is active here.
Class: Metabolism > Metabolism of other amino acids

## Reactions
* alpha-Aminopropiononitrile => Alanine. alpha-Aminopropiononitrile + 2 H2O <=> Alanine + Ammonia (R03542, EC 3.5.5.1). Catalysed by nitrilase: nitA (IMCC3317_24390).
* gamma-Amino-gamma-cyanobutanoate => Glutamate. gamma-Amino-gamma-cyanobutanoate + 2 H2O <=> Glutamate + Ammonia (R01887, EC 3.5.5.1). Catalysed by nitrilase: nitA.
* L-Asparagine => L-Aspartate. L-Asparagine + H2O <=> L-Aspartate + Ammonia (R00485, EC 3.5.1.1). Catalysed by L-asparaginase: ansA (IMCC3317_34720); L-asparaginase / beta-aspartyl-peptidase: iaaA_1 (IMCC3317_30400), iaaA_2 (IMCC3317_35280).
* 3-Cyano-L-alanine => gamma-Glutamyl-beta-cyanoalanine. 3-Cyano-L-alanine + L-Glutamate <=> gamma-Glutamyl-beta-cyanoalanine + H2O (R03970, EC 2.3.2.2). Catalysed by gamma-glutamyltranspeptidase / glutathione hydrolase: ggt (IMCC3317_02900).
* 3-Aminopropiononitrile => gamma-Glutamyl-beta-aminopropiononitrile. 3-Aminopropiononitrile + L-Glutamate <=> gamma-Glutamyl-beta-aminopropiononitrile + H2O (R03971, EC 2.3.2.2). Catalysed by gamma-glutamyltranspeptidase / glutathione hydrolase: ggt.
* Glycine <=> L-Serine. 5,10-Methylenetetrahydrofolate + Glycine + H2O <=> Tetrahydrofolate + L-Serine (R00945, EC 2.1.2.1). Catalysed by glycine hydroxymethyltransferase: glyA (IMCC3317_01730).
